Transport, extracellular in bacterium MS4
Subsystem of EMBL GEMs bacterium MS4, a genome-scale metabolic model of bacterium MS4. It holds 41 reactions and 24 genes.
The model file names no subsystems; reactions are grouped by the subsystem or pathway that their identifiers have in BiGG, VMH, KEGG or MetaCyc, so a group may be only a fragment of its pathway.

1. 4 aminobutyrate reversible transport in via proton symport (ABUTt2r)
   4-Aminobutanoate [extracellular space] + H+ [extracellular space] <=> 4-Aminobutanoate [cytosol] + H+ [cytosol]
   Genes: WP_038324558.1

2. Acetoacetate transport via proton symport (ACACt2)
   Acetoacetate [extracellular space] + H+ [extracellular space] <=> Acetoacetate [cytosol] + H+ [cytosol]

3. Acetaldehyde reversible transport (ACALDt)
   Acetaldehyde [extracellular space] <=> Acetaldehyde [cytosol]
   Genes: none (spontaneous)

4. N-acetyl-D-mannosamine transport via PTS (ACMANApts)
   Phosphoenolpyruvate [cytosol] + N-Acetyl-D-mannosamine [extracellular space] => N-Acetyl-D-mannosamine 6-phosphate [cytosol] + Pyruvate [cytosol]
   Genes: WP_038321960.1 and WP_038322477.1 and WP_038323384.1 and WP_038323386.1 and WP_038323885.1

5. L alanine reversible transport via proton symport (ALAt2r)
   L-Alanine [extracellular space] + H+ [extracellular space] <=> L-Alanine [cytosol] + H+ [cytosol]
   Genes: WP_038325819.1

6. Alanine-Sodium symporter (ALAt4)
   L-Alanine [extracellular space] + Sodium [extracellular space] => L-Alanine [cytosol] + Sodium [cytosol]
   Genes: WP_038325819.1

7. D arabinose reversible transport (ARAB_Dt)
   D Arabinose [extracellular space] <=> D Arabinose [cytosol]

8. L arganine reversible transport via proton symport (ARGt2r)
   L-Arginine [extracellular space] + H+ [extracellular space] => L-Arginine [cytosol] + H+ [cytosol]
   Genes: WP_038324558.1 or WP_038325515.1

9. ARGtiDF (ARGt5r)
   L-Arginine [extracellular space] <=> L-Arginine [cytosol]
   Genes: WP_038322810.1

10. Benzoate transport (diffusion) (BZt)
   Benzoate [extracellular space] <=> Benzoate [cytosol]
   Genes: none (spontaneous)

11. Lysine/Cadaverine antiporter (CADVt)
   1,5-Diaminopentane [cytosol] + H+ [extracellular space] + L-Lysine [extracellular space] => H+ [cytosol] + L-Lysine [cytosol] + 1,5-Diaminopentane [extracellular space]

12. LYStiDF (LYSt5r)
   L-Lysine [extracellular space] <=> L-Lysine [cytosol]
   Genes: WP_038322810.1

13. CO2 transporter via diffusion (CO2t)
   CO2 [extracellular space] <=> CO2 [cytosol]
   Genes: none (spontaneous)

14. D lactate transport via proton symport (D_LACt2)
   H+ [extracellular space] + D-Lactate [extracellular space] <=> H+ [cytosol] + D-Lactate [cytosol]
   Genes: WP_052010693.1

15. Deoxyribose transport via ABC system (DRIBabc)
   ATP [cytosol] + H2O [cytosol] + Deoxyribose [extracellular space] => ADP [cytosol] + H+ [cytosol] + Phosphate [cytosol] + Deoxyribose [cytosol]
   Genes: WP_038323469.1 and WP_038323472.1 and WP_038325226.1 and WP_081928129.1

16. Ethanolamine transport via diffusion  extracellular (ETHAt)
   Ethanolamine [extracellular space] <=> Ethanolamine [cytosol]

17. Fructose transport via PEP:Pyr PTS (f6p generating) (FRUpts2)
   Phosphoenolpyruvate [cytosol] + D-Fructose [extracellular space] => D-Fructose 6-phosphate [cytosol] + Pyruvate [cytosol]
   Genes: WP_038321960.1 and WP_038322477.1 and WP_038323384.1 and WP_038323386.1 and WP_038323885.1

18. D-glucose transport in via proton symport (GLCt2)
   D-Glucose [extracellular space] + H+ [extracellular space] => D-Glucose [cytosol] + H+ [cytosol]
   Genes: WP_081928232.1

19. Glyceraldehyde facilitated diffusion (GLYALDt)
   D-Glyceraldehyde [extracellular space] <=> D-Glyceraldehyde [cytosol]
   Genes: WP_038325973.1

20. Glycerol transport via channel (GLYCt)
   Glycerol [cytosol] <=> Glycerol [extracellular space]
   Genes: WP_038325973.1

21. Glycine reversible transport via proton symport (GLYt2r)
   Glycine [extracellular space] + H+ [extracellular space] <=> Glycine [cytosol] + H+ [cytosol]
   Genes: WP_038325819.1

22. Glutathione transport (GTHRDt2)
   Reduced glutathione [extracellular space] => Reduced glutathione [cytosol]

23. Guanine reversible transport via proton symport (GUAt2r)
   Guanine [extracellular space] + H+ [extracellular space] => Guanine [cytosol] + H+ [cytosol]
   Genes: WP_038321988.1

24. H2O transport via diffusion (H2Ot)
   H2O [extracellular space] <=> H2O [cytosol]
   Genes: none (spontaneous)

25. H2St
   Hydrogen sulfide [extracellular space] <=> Hydrogen sulfide [cytosol]
   Genes: none (spontaneous)

26. Hypoxanthine reversible transport via proton symport (HXANt2r)
   H+ [extracellular space] + Hypoxanthine [extracellular space] => H+ [cytosol] + Hypoxanthine [cytosol]
   Genes: WP_038321988.1

27. Lactose transport via proton symport (LCTSt)
   H+ [extracellular space] + Lactose [extracellular space] <=> H+ [cytosol] + Lactose [cytosol]

28. L lysine reversible transport via proton symport (LYSt2r)
   H+ [extracellular space] + L-Lysine [extracellular space] => H+ [cytosol] + L-Lysine [cytosol]
   Genes: WP_038324558.1

29. D mannose transport in via proton symport (MANt2)
   H+ [extracellular space] + D-Mannose [extracellular space] => H+ [cytosol] + D-Mannose [cytosol]
   Genes: WP_081928232.1

30. Ammonia reversible transport (NH4t)
   Ammonium [extracellular space] <=> Ammonium [cytosol]
   Genes: WP_038325243.1 or WP_038325853.1 (can also be spontaneous)

31. Nmntp (NMNTP)
   H+ [extracellular space] + NMN [extracellular space] => H+ [cytosol] + NMN [cytosol]

32. NO transport (diffusion) (NOt)
   Nitric oxide [extracellular space] <=> Nitric oxide [cytosol]

33. O2 transport  diffusion (O2t)
   O2 [extracellular space] <=> O2 [cytosol]
   Genes: none (spontaneous)

34. Phosphate reversible transport via symport (PIt2r)
   H+ [extracellular space] + Phosphate [extracellular space] <=> H+ [cytosol] + Phosphate [cytosol]
   Genes: WP_042081676.1

35. L proline reversible transport via proton symport (PROt2r)
   H+ [extracellular space] + L-Proline [extracellular space] <=> H+ [cytosol] + L-Proline [cytosol]
   Genes: WP_038324558.1

36. Spermidine transport out via proton antiport (SPMDt3)
   Spermidine [cytosol] + H+ [extracellular space] => H+ [cytosol] + Spermidine [extracellular space]
   Genes: WP_081928149.1

37. Succinate transport via proton symport (SUCCt2r)
   H+ [extracellular space] + Succinate [extracellular space] <=> H+ [cytosol] + Succinate [cytosol]
   Genes: WP_081928155.1

38. Uracil transport via facilated diffusion (URAt)
   Uracil [extracellular space] <=> Uracil [cytosol]
   Genes: WP_038326186.1

39. Urea transport via facilitate diffusion (UREAt)
   Urea [extracellular space] <=> Urea [cytosol]
   Genes: WP_038325973.1

40. Ornithine transport via diffusion (ORNt)
   Ornithine [extracellular space] <=> Ornithine [cytosol]
   Genes: WP_038322810.1

41. Putrescine/ornithine antiporter (PTRCORNt7)
   Ornithine [cytosol] + Putrescine [extracellular space] <=> Putrescine [cytosol] + Ornithine [extracellular space]
   Genes: WP_038323466.1